A KEGG organism pathway
Organism: Alkalicoccobacillus gibsonii (Prokaryotes > Bacteria > Bacilli > Alkalicoccobacillus)
Derived from the reference map by orthology, which does not show that the pathway is active here.

## Reaction sequence 1
Step 1: beta-D-Glucose 6-phosphate => D-Glucono-1,5-lactone 6-phosphate. beta-D-Glucose 6-phosphate + NADP+ <=> D-Glucono-1,5-lactone 6-phosphate + NADPH + H+ (R02736, EC 1.1.1.363, 1.1.1.49). Catalysed by glucose-6-phosphate 1-dehydrogenase: BGM20_05665. Alternatively: beta-D-Glucose 6-phosphate + NAD+ <=> D-Glucono-1,5-lactone 6-phosphate + NADH + H+ (R10907, EC 1.1.1.363). Catalysed by glucose-6-phosphate 1-dehydrogenase: BGM20_05665.
Step 2: D-Glucono-1,5-lactone 6-phosphate => 6-Phospho-D-gluconate. D-Glucono-1,5-lactone 6-phosphate + H2O <=> 6-Phospho-D-gluconate (R02035, EC 3.1.1.31). Catalysed by 6-phosphogluconolactonase: BGM20_00825.
Step 3: 6-Phospho-D-gluconate => D-Ribulose 5-phosphate. 6-Phospho-D-gluconate + NADP+ <=> D-Ribulose 5-phosphate + CO2 + NADPH + H+ (R01528, EC 1.1.1.44). Catalysed by 6-phosphogluconate dehydrogenase: BGM20_05670, BGM20_14285. Alternatively: 6-Phospho-D-gluconate + NAD+ <=> D-Ribulose 5-phosphate + CO2 + NADH + H+ (R10221, EC 1.1.1.343). Catalysed by 6-phosphogluconate dehydrogenase: BGM20_05670, BGM20_14285.
Step 4: D-Ribulose 5-phosphate <=> D-Xylulose 5-phosphate (R01529, EC 5.1.3.1). Catalysed by ribulose-phosphate 3-epimerase: BGM20_02285.
Step 5: From the product of step 3: D-Ribulose 5-phosphate <=> D-Ribose 5-phosphate. D-Ribose 5-phosphate <=> D-Ribulose 5-phosphate (R01056, EC 5.3.1.6). Catalysed by ribose 5-phosphate isomerase B: BGM20_12680.
Step 6: D-Ribose 5-phosphate + D-Xylulose 5-phosphate <=> Sedoheptulose 7-phosphate + D-Glyceraldehyde 3-phosphate. Sedoheptulose 7-phosphate + D-Glyceraldehyde 3-phosphate <=> D-Ribose 5-phosphate + D-Xylulose 5-phosphate (R01641, EC 2.2.1.1). Catalysed by transketolase: BGM20_07275, BGM20_07280, BGM20_03480.
Step 7: Sedoheptulose 7-phosphate + D-Glyceraldehyde 3-phosphate <=> D-Erythrose 4-phosphate + D-Fructose 6-phosphate (R08575, EC 2.2.1.2). Catalysed by transaldolase: BGM20_12780.
Step 8: D-Erythrose 4-phosphate + D-Xylulose 5-phosphate <=> D-Fructose 6-phosphate + D-Glyceraldehyde 3-phosphate. D-Fructose 6-phosphate + D-Glyceraldehyde 3-phosphate <=> D-Erythrose 4-phosphate + D-Xylulose 5-phosphate (R01067, EC 2.2.1.1). Catalysed by transketolase: BGM20_07275, BGM20_07280, BGM20_03480.
Step 9: D-Fructose 6-phosphate <=> alpha-D-Glucose 6-phosphate. alpha-D-Glucose 6-phosphate <=> D-Fructose 6-phosphate (R13199, EC 5.3.1.9). Catalysed by glucose-6-phosphate isomerase: BGM20_09775.
Step 10: alpha-D-Glucose 6-phosphate <=> beta-D-Glucose 6-phosphate (R02739, EC 5.3.1.9). Catalysed by glucose-6-phosphate isomerase: BGM20_09775.

## Reaction sequence 2
Step 1: D-Ribulose 5-phosphate + Formaldehyde <=> D-arabino-Hex-3-ulose 6-phosphate (R05338, EC 4.1.2.43). Catalysed by 3-hexulose-6-phosphate synthase: BGM20_16795.
Step 2: D-arabino-Hex-3-ulose 6-phosphate <=> D-Fructose 6-phosphate (R05339, EC 5.3.1.27). Catalysed by 6-phospho-3-hexuloisomerase: BGM20_16790.
Step 3: D-Fructose 6-phosphate => D-Fructose 1,6-bisphosphate. ATP + D-Fructose 6-phosphate <=> ADP + D-Fructose 1,6-bisphosphate (R00756, EC 2.7.1.11). Catalysed by 6-phosphofructokinase 1: BGM20_08540.
Step 4: D-Fructose 1,6-bisphosphate <=> D-Glyceraldehyde 3-phosphate. D-Fructose 1,6-bisphosphate <=> Glycerone phosphate + D-Glyceraldehyde 3-phosphate (R01068, EC 4.1.2.13). Catalysed by fructose-bisphosphate aldolase, class II: BGM20_12785.

## Further reactions
  D-Ribose 5-phosphate <=> 5-Phospho-alpha-D-ribose 1-diphosphate. ATP + D-Ribose 5-phosphate <=> AMP + 5-Phospho-alpha-D-ribose 1-diphosphate (R01049, EC 2.7.6.1). Catalysed by ribose-phosphate pyrophosphokinase: BGM20_15110.
  2-Dehydro-3-deoxy-D-gluconate => 2-Dehydro-3-deoxy-6-phospho-D-gluconate. ATP + 2-Dehydro-3-deoxy-D-gluconate <=> ADP + 2-Dehydro-3-deoxy-6-phospho-D-gluconate (R01541, EC 2.7.1.45). Catalysed by 2-dehydro-3-deoxygluconokinase: BGM20_04765.
  D-Fructose 1,6-bisphosphate => D-Fructose 6-phosphate. D-Fructose 1,6-bisphosphate + H2O <=> D-Fructose 6-phosphate + Orthophosphate (R00762, EC 3.1.3.11). Catalysed by fructose-1,6-bisphosphatase II: BGM20_12770; fructose-1,6-bisphosphatase III: BGM20_14325.
  alpha-D-Glucose 6-phosphate <=> beta-D-Fructose 6-phosphate (R02740, EC 5.3.1.9). Catalysed by glucose-6-phosphate isomerase: BGM20_09775.
  D-Gluconic acid => 6-Phospho-D-gluconate. ATP + D-Gluconic acid <=> ADP + 6-Phospho-D-gluconate (R01737, EC 2.7.1.12). Catalysed by gluconokinase: BGM20_14275.
  D-Gluconic acid <=> 2-Keto-D-gluconic acid. D-Gluconic acid + NADP+ <=> 2-Keto-D-gluconic acid + NADPH + H+ (R01739, EC 1.1.1.215). Catalysed by glyoxylate/hydroxypyruvate/2-ketogluconate reductase: BGM20_11465.
  D-Ribose <=> D-Ribose 5-phosphate. ATP + D-Ribose <=> ADP + D-Ribose 5-phosphate (R01051, EC 2.7.1.15). Catalysed by ribokinase: BGM20_12140.
  alpha-D-Ribose 1-phosphate <=> D-Ribose 5-phosphate (R01057, EC 5.4.2.2, 5.4.2.7). Catalysed by phosphoglucomutase: BGM20_19935; phosphopentomutase: BGM20_05475.
  beta-D-Glucose <=> D-Glucono-1,5-lactone. beta-D-Glucose + NAD+ <=> D-Glucono-1,5-lactone + NADH + H+ (R01520, EC 1.1.1.47). Catalysed by glucose 1-dehydrogenase: BGM20_17040, BGM20_16465.
  beta-D-Glucose <=> D-Glucono-1,5-lactone. beta-D-Glucose + NADP+ <=> D-Glucono-1,5-lactone + NADPH + H+ (R01521, EC 1.1.1.47). Catalysed by glucose 1-dehydrogenase: BGM20_17040, BGM20_16465.
  2-Deoxy-D-ribose 1-phosphate <=> 2-Deoxy-D-ribose 5-phosphate (R02749, EC 5.4.2.7). Catalysed by phosphopentomutase: BGM20_05475.
  2-Deoxy-D-ribose 5-phosphate <=> D-Glyceraldehyde 3-phosphate. 2-Deoxy-D-ribose 5-phosphate <=> D-Glyceraldehyde 3-phosphate + Acetaldehyde (R01066, EC 4.1.2.4). Catalysed by deoxyribose-phosphate aldolase: BGM20_13985.
  Deoxyribose <=> 2-Deoxy-D-ribose 5-phosphate. 2-Deoxy-D-ribose 5-phosphate + ADP <=> Deoxyribose + ATP (R02750, EC 2.7.1.15). Catalysed by ribokinase: BGM20_12140.

The pathway described above: Pentose phosphate pathway - Alkalicoccobacillus gibsonii
KEGG pathway bgi00030
Class: Metabolism > Carbohydrate metabolism

The pentose phosphate pathway is a process of glucose turnover that produces NADPH as reducing equivalents and pentoses as essential parts of nucleotides. There are two different phases in the pathway. One is irreversible oxidative phase in which glucose-6P is converted to ribulose-5P by oxidative decarboxylation, and NADPH is generated. The other is reversible non-oxidative phase in which phosphorylated sugars are interconverted to generate xylulose-5P, ribulose-5P, and ribose-5P. Phosphoribosyl pyrophosphate (PRPP) formed from ribose-5P is an activated compound used in the biosynthesis of histidine and purine/pyrimidine nucleotides. This pathway map also shows the Entner-Doudoroff pathway where 6-P-gluconate is dehydrated and then cleaved into pyruvate and glyceraldehyde-3P.

## Modules complete in this genome
  Formaldehyde assimilation, ribulose monophosphate pathway (M00345)
  Pentose phosphate pathway (Pentose phosphate cycle) (M00004)
  PRPP biosynthesis, ribose-5P => PRPP (M00005)
  Pentose phosphate pathway, oxidative phase, glucose-6P => ribulose-5P (M00006)
  Pentose phosphate pathway, non-oxidative phase, fructose-6P => ribose-5P (M00007)
